palmitoleate biosynthesis II (plants and bacteria)

Organism: Zea mays CML247
Source: MaizeGDB_E2P2_CML247 E2P2 pathway table (computationally predicted pathway/genome database)

Reaction steps:
1. a palmitoyl-[acp] + 2 reduced ferredoxin [iron-sulfur] cluster + dioxygen + 2 H+ => a palmitoleoyl-[acp] + 2 oxidized ferredoxin [iron-sulfur] cluster + 2 H2O (EC 1.14.19.2; RXN-8389)
   enzyme: stearoyl-[acyl-carrier-protein] 9-desaturase, encoded by Zm00023ab025940, Zm00023ab027430, Zm00023ab087870, Zm00023ab147280, Zm00023ab163780, Zm00023ab185950, Zm00023ab231650, Zm00023ab281490, Zm00023ab327490, Zm00023ab375640, Zm00023ab377140, Zm00023ab401470, Zm00023ab425620, Zm00023ab428730, Zm00023ab433170
2. a palmitoleoyl-[acp] + H2O => palmitoleate + a soluble [acyl-carrier protein] + H+ (EC 3.1.2.14; RXN-9550; location: periplasm (sensu Gram-negative Bacteria), cytosol)
   enzyme: oleoyl-[acyl-carrier-protein] hydrolase, encoded by Zm00023ab024100, Zm00023ab024110, Zm00023ab097870, Zm00023ab105520, Zm00023ab278980, Zm00023ab285540, Zm00023ab327370, Zm00023ab388480, Zm00023ab396510, Zm00023ab446170

Genes (25): Zm00023ab025940, Zm00023ab027430, Zm00023ab087870, Zm00023ab147280, Zm00023ab163780, Zm00023ab185950, Zm00023ab231650, Zm00023ab281490, Zm00023ab327490, Zm00023ab375640, Zm00023ab377140, Zm00023ab401470, Zm00023ab425620, Zm00023ab428730, Zm00023ab433170, Zm00023ab024100, Zm00023ab024110, Zm00023ab097870, Zm00023ab105520, Zm00023ab278980, Zm00023ab285540, Zm00023ab327370, Zm00023ab388480, Zm00023ab396510, Zm00023ab446170

Identifier: PWY-5366
Synonyms: palmitoleic acid biosynthesis
Pathway class: Palmitoleate Biosynthesis
Linked pathways: a palmitoyl-[acp] -> palmitate biosynthesis II (bacteria and plants)
Evidence in the reference record: experimental
References: PMID 1455229

Summary (from the reference record of this pathway):
Oleic acid (18:1Δ9) is the most commonly found mono-unsaturated fatty acids in plant oils. However a number of novel mono-unsaturated fatty acid species are naturally accumulated in some plants. Palmitoleic acid (16:1Δ9) composes from 10% to 65% of the seed oil of several species. Palmitoleic acid is derived from 16:0-ACP by an acyl-ACP delta9 desaturase found in milkweed.
